# Endocytosis - Cavenderia fasciculata (cellular slime mold)
KEGG pathway dfa04144
Organism: Cavenderia fasciculata (cellular slime mold) (Eukaryotes > Protists > Amoebozoa > Dictyostelia)
Derived from the reference map by orthology, which does not show that the pathway is active here.
Class: Cellular Processes > Transport and catabolism

Endocytosis is a mechanism for cells to remove ligands, nutrients, and plasma membrane (PM) proteins, and lipids from the cell surface, bringing them into the cell interior. Transmembrane proteins entering through clathrin-dependent endocytosis (CDE) have sequences in their cytoplasmic domains that bind to the APs (adaptor-related protein complexes) and enable their rapid removal from the PM. In addition to APs and clathrin, there are numerous accessory proteins including dynamin. Depending on the various proteins that enter the endosome membrane, these cargoes are sorted to distinct destinations. Some cargoes, such as nutrient receptors, are recycled back to the PM. Ubiquitylated membrane proteins, such as activated growth-factor receptors, are sorted into intraluminal vesicles and eventually end up in the lysosome lumen via multivesicular endosomes (MVEs). There are distinct mechanisms of clathrin-independent endocytosis (CIE) depending upon the cargo and the cell type.

Interactions and regulation (reference wiring, genes placed by orthology):
Key: -> activation, -| inhibition, => induced expression, =| repressed expression, --- binding, -+- dissociation, ..> indirect effect, -/- lost interaction, ... state change.
vps60 --- vps4
vps4 --- vta1
DFA_08161 [CHMP7] --- vps32
vps32 --- alxA
vps46 --- the complex of vps4 + vta1; vps2B/vps2A

Genes:
arrB (DFA_07806): ADP-ribosylation like factor [K07941]
PIPkinA (DFA_04993): ankyrin repeat-containing protein [K00889; EC 2.7.1.68]
rpkA (DFA_05466): G-protein-coupled receptor family protein [K00889; EC 2.7.1.68]
DFA_01051: putative phosphatidylinositol phosphate kinase [K00889; EC 2.7.1.68]
DFA_01771: putative phosphatidylinositol phosphate kinase [K00889; EC 2.7.1.68]
pldB (DFA_08480): phospholipase D1 [K01115; EC 3.1.4.4]
pldA (DFA_08300): phospholipase D1 [K01115; EC 3.1.4.4]
pldC (DFA_10706): phospholipase D1 [K01115; EC 3.1.4.4]
chcA (DFA_00509): clathrin heavy chain [K04646]
ap2a1-2 (DFA_00605): adaptor-related protein complex 2 [K11824]
apm2 (DFA_09754): clathrin-adaptor medium chain AP-2 [K11826]
ap2s1 (DFA_02046): adaptor-related protein complex 2 [K11827]
DFA_05374: SH3 domain-containing protein [K12562]
DFA_11953: hypothetical protein [K12562]
epnA (DFA_11561): epsin [K12471]
DFA_08886: EPS15 domain-containing protein [K12472]
DFA_03287: hypothetical protein [K19366]
wasA (DFA_03864): Wiscott-Aldrich syndrome protein [K23612]
arpB (DFA_04728): actin related protein 2 [K17260]
arpC (DFA_01271): actin-like protein [K18584]
arcA (DFA_10263): actin related protein 2/3 complex [K05757]
arcB (DFA_01608): actin related protein 2/3 complex [K05758]
arcC (DFA_12352): actin related protein 2/3 complex [K05756]
arcD (DFA_02729): actin related protein 2/3 complex [K05755]
arcE (DFA_10843): actin related protein 2/3 complex [K05754]
hspB (DFA_05768): heat shock protein [K03283]
DFA_11588: Hsc70 protein [K03283]
DFA_10899: heat shock protein Hsp70 family protein [K03283]
DFA_11705: protein heat shock protein Hsp70 [K03283]
DFA_05657: Hsc70-4 [K03283]
DFA_00679: hypothetical protein [K18465]
DFA_05749: hypothetical protein [K18464]
DFA_09409: villin headpiece domain-containing protein [K18462]
DFA_05359: hypothetical protein [K18461]
DFA_09826: hypothetical protein [K18461]
DFA_06680: hypothetical protein [K18463]
acpB (DFA_11606): subunit of heterodimeric actin capping protein cap32/34 [K10364]
acpA (DFA_06985): subunit of heterodimeric actin capping protein cap32/34 [K10365]
vps29 (DFA_04817): metallophosphoesterase domain-containing protein [K18467]
vps26 (DFA_00026): vacuolar protein sorting-associated protein 26 [K18466]
vps35 (DFA_10599): vacuolar sorting protein 35 [K18468]
DFA_07464: hypothetical protein [K17918]
DFA_01583: MPN/PAD-1 domain-containing protein [K11866; EC 3.4.19.12]
rab7A (DFA_06016): Rab GTPase [K07897; EC 3.6.5.2]
rab32D (DFA_11739): Rab GTPase [K07897; EC 3.6.5.2]
DFA_07600: hypothetical protein [K07897; EC 3.6.5.2]
DFA_11882: hypothetical protein [K07897; EC 3.6.5.2]
tsg101 (DFA_09128): Ubiquitin-conjugating protein [K12183]
vps28 (DFA_01776): vacuolar protein sorting 28 family protein [K12184]
vps22 (DFA_01358): EAP30 family protein [K12188]
vps36 (DFA_04259): vacuolar protein sorting 36 [K12190]
vps25 (DFA_08861): vacuolar protein sorting 25 [K12189]
vps20 (DFA_11878): SNF7 family protein [K12195]
vps32 (DFA_08076): SNF7 family protein [K12194]
vps24 (DFA_07369): SNF7 family protein [K12193]
vps2B (DFA_00791): SNF7 family protein [K12191]
vps2A (DFA_05036): SNF7 family protein [K12191]
DFA_08161: SNF7 family protein [K15053]
vps4 (DFA_00999): AAA ATPase domain-containing protein [K12196]
vta1 (DFA_03346): hypothetical protein [K12199]
vps46 (DFA_10588): SNF7 family protein [K12197]
vps60 (DFA_08985): SNF7 family protein [K12198]
alxA (DFA_09406): ALG-2 interacting protein X [K12200]
DFA_11166: alpha/beta hydrolase fold-1 domain-containing protein [K19367]
DFA_09727: hypothetical protein [K06564]
vps5 (DFA_09313): Phox domain-containing protein [K17917]
DFA_02428: hypothetical protein [K12476]
rabJ (DFA_08681): Rab GTPase [K07888]
rab5A (DFA_04685): Rab GTPase [K07889]
DFA_11883: hypothetical protein [K07889]
DFA_10074: hypothetical protein [K12479]
vps45 (DFA_10623): Sec1-like family protein [K12479]
rabC (DFA_12122): Rab GTPase [K07901]
rab8B (DFA_07245): Rab GTPase [K07901]
rab11A (DFA_00812): Rab GTPase [K07904]
rab11C (DFA_03416): Rab GTPase [K07904]
DFA_03231: hypothetical protein [K07904]
kif7 (DFA_05370): kinesin-1 [K10396; EC 5.6.1.3]
kif5 (DFA_03062): kinesin-1 [K10396; EC 5.6.1.3]
kif3 (DFA_11546): kinesin family member 3 [K10396; EC 5.6.1.3]
DFA_04827: Arf GTPase activating protein [K12486]
DFA_10381: ankyrin repeat-containing protein [K12488]
DFA_08542: ankyrin repeat-containing protein [K12489]
DFA_09762: Arf GTPase activating protein [K12492]
DFA_02356: Arf GTPase activating protein [K12493]
DFA_11559: hypothetical protein [K18441]
secG (DFA_04214): ankyrin repeat-containing protein [K18441]
DFA_12170: Arf guanyl-nucleotide exchange factor [K18442]
DFA_04299: armadillo-like helical domain-containing protein [K18442]
DFA_05701: Arf guanyl-nucleotide exchange factor [K18443]
arfA (DFA_01403): ADP-ribosylation factor [K07937]
DFA_08140: hypothetical protein [K07937]
DFA_08657: ADP-ribosylation factor [K07937]
arrH (DFA_10675): ADP-ribosylation like factor [K07937]
DFA_04687: ADP-ribosylation factor-like protein [K07938]
arrJ (DFA_04705): ADP-ribosylation like factor [K07938]
DFA_12160: hypothetical protein [K07938]
